Organism: Mus musculus (translated from human by orthology)

Regulation collected from pathway and interaction resources:
Ar (Androgen receptor) regulates transcription of [this gene product] [HTRIdb; PMID 20610535]
Foxp3 (Forkhead box protein P3) regulates transcription of [this gene product] [HTRIdb; PMID 20554955]
Binding partners, no direction known: Grb2 [IntAct, Lit-BM-17; PMID 25814554]; Kdelr3 [HINT, HuRI; PMID 33961781]

Target: Tspan2
Identifier: Q922J6
Protein name: Tetraspanin-2